# Protein modification > phosphorylation > protein aspartate phosphatase superfamily > FCP phosphatase families > subcluster E phosphatase

Organism: Aegilops tauschii
Source: MapMan bin assignment (PLAZA 5.0)

Genes assigned to this bin (2):
- AET1Gv20694800
- AET3Gv20791000

Identifier: 18.4.26.1.3
Parent bin: Protein modification > phosphorylation > protein aspartate phosphatase superfamily > FCP phosphatase families
